# Tryptophan metabolism - Pseudoxanthomonas japonensis
KEGG pathway pjp00380
Organism: Pseudoxanthomonas japonensis (Prokaryotes > Bacteria > other Gammaproteobacteria > Pseudoxanthomonas)
Genes are placed on KEGG's reference pathway by orthology. The organism may not use every step.
Only part of this genome's gene assignments is listed here.
Class: Metabolism > Amino acid metabolism

Tryptophan metabolism, tryptophan => kynurenine => 2-aminomuconate (module M00038, partly present):
(1) L-Tryptophan => L-Formylkynurenine. L-Tryptophan + Oxygen <=> L-Formylkynurenine (R00678, EC 1.13.11.11). Catalysed by tryptophan 2,3-dioxygenase: LAG73_14420.
(2) L-Formylkynurenine => L-Kynurenine. Reaction R01959.
(3) L-Kynurenine => 3-Hydroxy-L-kynurenine. L-Kynurenine + Oxygen + NADPH + H+ <=> 3-Hydroxy-L-kynurenine + NADP+ + H2O (R01960, EC 1.14.13.9). Catalysed by kynurenine 3-monooxygenase: LAG73_06405.
(4) 3-Hydroxy-L-kynurenine => 3-Hydroxyanthranilate. 3-Hydroxy-L-kynurenine + H2O <=> 3-Hydroxyanthranilate + L-Alanine (R02668, EC 3.7.1.3). Catalysed by kynureninase: kynU (LAG73_06410).
(5) 3-Hydroxyanthranilate => 2-Amino-3-carboxymuconate semialdehyde. 3-Hydroxyanthranilate + Oxygen <=> 2-Amino-3-carboxymuconate semialdehyde (R02665, EC 1.13.11.6). Catalysed by 3-hydroxyanthranilate 3,4-dioxygenase: LAG73_06425.
(6) 2-Amino-3-carboxymuconate semialdehyde => 2-Aminomuconate semialdehyde. 2-Amino-3-carboxymuconate semialdehyde <=> 2-Aminomuconate semialdehyde + CO2 (R04323, EC 4.1.1.45). Catalysed by aminocarboxymuconate-semialdehyde decarboxylase: LAG73_06420.
(7) 2-Aminomuconate semialdehyde => 2-Aminomuconate. 2-Aminomuconate semialdehyde + NAD+ + H2O <=> 2-Aminomuconate + H+ + NADH (R03889, EC 1.2.1.32). Catalysed by aminomuconate-semialdehyde/2-hydroxymuconate-6-semialdehyde dehydrogenase: LAG73_06440.

Further reactions:
  3-Hydroxyanthranilate => Cinnavalininate. 2 3-Hydroxyanthranilate + 4 Oxygen <=> Cinnavalininate + 2 Superoxide + 2 Hydrogen peroxide + 2 H+ (R02670, EC 1.11.1.21, 1.11.1.6). Catalysed by catalase: LAG73_01140; catalase-peroxidase: katG (LAG73_04520).
  (Indol-3-yl)acetamide => Indole-3-acetate. (Indol-3-yl)acetamide + H2O <=> Indole-3-acetate + Ammonia (R03096, EC 3.5.1.4). Catalysed by amidase: LAG73_12470, LAG73_16000.
  L-Formylkynurenine => Formylanthranilate. L-Formylkynurenine + H2O <=> Formylanthranilate + L-Alanine (R03936, EC 3.7.1.3). Catalysed by kynureninase: kynU.
  L-Kynurenine => Anthranilate. L-Kynurenine + H2O <=> Anthranilate + L-Alanine (R00987, EC 3.7.1.3). Catalysed by kynureninase: kynU.
  2-Oxoadipate => Glutaryl-CoA. 2-Oxoadipate + CoA + NAD+ <=> Glutaryl-CoA + CO2 + NADH + H+ (R01933, EC 1.2.1.-). Catalysed by dihydrolipoyl dehydrogenase: lpdA (LAG73_06185), lpdA (LAG73_19630); 2-oxoglutarate dehydrogenase E2 component (dihydrolipoamide succinyltransferase): sucB (LAG73_06190).
  Glutaryl-CoA => Crotonoyl-CoA. Glutaryl-CoA + Electron-transferring flavoprotein <=> Crotonoyl-CoA + Reduced electron-transferring flavoprotein + CO2 (R02488, EC 1.3.8.6). Catalysed by glutaryl-CoA dehydrogenase: LAG73_05540.
  Crotonoyl-CoA => (S)-3-Hydroxybutanoyl-CoA. (S)-3-Hydroxybutanoyl-CoA <=> Crotonoyl-CoA + H2O (R03026, EC 4.2.1.17). Catalysed by 3-hydroxyacyl-CoA dehydrogenase / enoyl-CoA hydratase / 3-hydroxybutyryl-CoA epimerase: LAG73_10080.
  (S)-3-Hydroxybutanoyl-CoA => Acetoacetyl-CoA. (S)-3-Hydroxybutanoyl-CoA + NAD+ <=> Acetoacetyl-CoA + NADH + H+ (R01975, EC 1.1.1.35). Catalysed by 3-hydroxyacyl-CoA dehydrogenase / enoyl-CoA hydratase / 3-hydroxybutyryl-CoA epimerase: LAG73_10080.
  Acetoacetyl-CoA => Acetyl-CoA. 2 Acetyl-CoA <=> CoA + Acetoacetyl-CoA (R00238, EC 2.3.1.9). Catalysed by acetyl-CoA C-acetyltransferase: LAG73_09280, LAG73_18535.
  2-Aminomuconate => gamma-Oxalocrotonate. 2-Aminomuconate + H2O <=> gamma-Oxalocrotonate + Ammonia (R03887, EC 3.5.99.5). Catalysed by 2-aminomuconate deaminase: LAG73_06430.
